Nitrate reduction (assimilation) in Paracidovorax avenae ATCC 19860

Class: Nitrogen metabolism. Proteins placed by automatic annotation (unreviewed entries).

Other members. Genes: Acav_3047 (F0Q6K3)
